Ubiquinone and other terpenoid-quinone biosynthesis in Bacteroides acidifaciens ERR2221207
Subsystem of AGORA2 Bacteroides acidifaciens ERR2221207, a genome-scale metabolic model of Bacteroides acidifaciens ERR2221207, version 2.01. It holds 13 reactions.

1. Chorismate pyruvate lyase, EC 4.1.3.40
   chorismate -> 4-hydroxybenzoate + Pyruvate  (cytosol)
   MetaNetX MNXR1161

2. Hydroxybenzoate octaprenyltransferase, EC 2.5.1.39
   4-hydroxybenzoate + all-trans-Octaprenyl diphosphate -> 3-Octaprenyl-4-hydroxybenzoate + Diphosphate  (cytosol)
   MetaNetX MNXR55621

3. Octaprenyl-hydroxybenzoate decarboxylase, EC 4.1.1.-
   3-Octaprenyl-4-hydroxybenzoate + H+ -> 2-Octaprenylphenol + CO2  (cytosol)
   MetaNetX MNXR3978

4. 2-Octaprenylphenol hydroxylase (anaerobic)
   2-Octaprenylphenol + 2 ATP + 3 H2O + NAD+ -> 2-Octaprenyl-6-hydroxyphenol + 2 ADP + 3 H+ + NADH + 2 phosphate  (cytosol)
   MetaNetX MNXR3981

5. 2-octaprenyl-6-hydroxyphenol methylase, EC 2.1.1.222, 2.1.1.64
   2-Octaprenyl-6-hydroxyphenol + S-Adenosyl-L-methionine -> 2-Octaprenyl-6-methoxyphenol + S-Adenosyl-L-homocysteine + H+  (cytosol)
   MetaNetX MNXR3953

6. 2-octaprenyl-6-methoxyphenol hydroxylase (anaerobic), EC 1.14.13.-
   2-Octaprenyl-6-methoxyphenol + 2 ATP + 3 H2O + NAD+ -> 2-Octaprenyl-6-methoxy-1,4-benzoquinol + 2 ADP + 3 H+ + NADH + 2 phosphate  (cytosol)

7. 2-Octaprenyl-6-methoxy-benzoquinol methylase, EC 2.1.1.201
   2-Octaprenyl-6-methoxy-1,4-benzoquinol + S-Adenosyl-L-methionine -> 2-Octaprenyl-3-methyl-6-methoxy- 1,4-benzoquinol + S-Adenosyl-L-homocysteine + H+  (cytosol)
   MetaNetX MNXR69584

8. 2-Octaprenyl-3-methyl-6-methoxy-1,4-benzoquinol hydroxylase (anaerobic), EC 1.14.13.-
   2-Octaprenyl-3-methyl-6-methoxy- 1,4-benzoquinol + 2 ATP + 3 H2O + NAD+ -> 2-Octaprenyl-3-methyl-5-hydroxy-6-methoxy-1,4-benzoquinol + 2 ADP + 3 H+ + NADH + 2 phosphate  (cytosol)
   MetaNetX MNXR69587

9. 3-Dimethylubiquinonol 3-methyltransferase, EC 2.1.1.64
   2-Octaprenyl-3-methyl-5-hydroxy-6-methoxy-1,4-benzoquinol + S-Adenosyl-L-methionine -> S-Adenosyl-L-homocysteine + H+ + Ubiquinol-8  (cytosol)
   MetaNetX MNXR1632

10. S-adenosylmethione:2-demthylmenaquinone methyltransferase (menaquinone 7), reversed, EC 2.1.1.163
   S-Adenosyl-L-homocysteine + H+ + Menaquinone 7 -> 2-Demethylmenaquinone 7 + S-Adenosyl-L-methionine  (cytosol)
   MetaNetX MNXR81103

11. 1,4-dihydroxy-2-naphthoate polyprenyltransferase, EC 2.5.1.74
   2-Demethylmenaquinone 7 + CO2 + NADH + Diphosphate -> 1,4-Dihydroxy-2-naphthoate + all-trans-Heptaprenyl diphosphate + NAD+  (cytosol)
   MetaNetX MNXR79883

12. 1,4-dihydroxy-2-naphthoate octaprenyltransferase, EC 2.5.1.74
   1,4-Dihydroxy-2-naphthoate + H+ + all-trans-Octaprenyl diphosphate -> 2-Demethylmenaquinol 8 + CO2 + Diphosphate  (cytosol)
   MetaNetX MNXR55224

13. S-adenosylmethione:2-demthylmenaquinole methyltransferase (menaquinone 8), EC 2.1.1.163
   2-Demethylmenaquinol 8 + S-Adenosyl-L-methionine -> S-Adenosyl-L-homocysteine + H+ + Menaquinol 8  (cytosol)
   MetaNetX MNXR710